Fluorobenzoate degradation - Thioalkalivibrio nitratireducens
KEGG pathway tni00364
Organism: Thioalkalivibrio nitratireducens (Prokaryotes > Bacteria > other Gammaproteobacteria > Thioalkalivibrio)
Projected from a reference pathway through KEGG orthologs, so not all of it need apply to this organism.
Class: Metabolism > Xenobiotics biodegradation and metabolism

Reactions:
* 5-Fluoromuconolactone => 2-Maleylacetate. 5-Fluoromuconolactone + H2O <=> 2-Maleylacetate + Hydrofluoric acid (R08120, EC 3.1.1.45). Catalysed by carboxymethylenebutenolidase: TVNIR_0245.
* 4-Fluoromuconolactone => 2-Maleylacetate. 4-Fluoromuconolactone + H2O <=> 2-Maleylacetate + Hydrofluoric acid (R08121, EC 3.1.1.45). Catalysed by carboxymethylenebutenolidase: TVNIR_0245.
